Phaseic acid biosynthesis

Organism: Gossypium raimondii
Source: Plant Reactome R-GRA-1119609; GO: phaseic acid biosynthetic process (GO:0010379)

Inferred computationally, by protein orthology, from the curated rice pathway; names of forms and residue numbers follow that pathway's proteins.

Part of: Secondary metabolism

Steps:

(1) (+)-abscisic acid 8'-hydroxylase
ABA + NADPH + H+ + O2 -> 8'-hydroxyabscisate + NADP+ + H2O
Location: cytosol
Catalysed by: Homologues of cytochrome P450 (LOC_OS02G47470.1), (+)-abscisic acid 8'-hydroxylase activity (EC 1.14.14.137)
Where:
  ABA = (+)-abscisate
  Homologues of cytochrome P450 (LOC_OS02G47470.1) = any of LOC105791826, LOC105764928

Participating genes (2): LOC105764928, LOC105791826